Bacterial invasion of epithelial cells - Anopheles coustani
KEGG pathway acos05100
Organism: Anopheles coustani (Eukaryotes > Animals > Insects > Diptera)
The steps and any description are KEGG's general ones. This genome's genes are matched to them by orthology.
Only part of this genome's gene assignments is listed here.
Class: Human Diseases > Infectious disease: bacterial

## Interactions and regulation (reference wiring, genes placed by orthology)
  Key: -> activation, -| inhibition, => induced expression, =| repressed expression, --- binding, -+- dissociation, ..> indirect effect, -/- lost interaction, ... state change.
  arm is linked to alpha-Cat (relation type not given)
  Src64B -> Cortactin
  Cortactin -> shi
  mys -> Ilk
  Ilk phosphorylates Pax
  Pax -> 131272724 [ACTB_G1]
  Pi3K21B/Pi3K92E -> Cdc42
  Crk -> mbc
  mbc -> Mtl/131265100 [RAC1]/131266625 [RAC1]
  Ced-12 -> mbc
  Arp2 group (Arp2, Arp3, Arpc5, Arpc4, Arpc3A, Arpc1, Arpc2) -> 131272724 [ACTB_G1]
  Rho1 -> 131272724 [ACTB_G1]
  Vinc -> 131272724 [ACTB_G1]

## Genes
  Pi3K92E (131268669): phosphatidylinositol-4,5-bisphosphate 3-kinase catalytic subunit alpha/beta/delta [K00922; EC 2.7.1.153]
  shi (131259682): dynamin 1/3 [K01528; EC 3.6.5.5]
  arm (131268607): catenin beta 1 [K02105]
  Pi3K21B (131266088): phosphoinositide-3-kinase regulatory subunit alpha/beta/delta [K02649]
  Mtl (131261221): ras-related C3 botulinum toxin substrate 1 [K04392]
  131265100: ras-like GTP-binding protein RhoL [K04392]
  131266625: ras-related protein Rac1 isoform X1 [K04392]
  Cdc42 (131261530): cell division control protein 42 [K04393]
  Crk (131263311): C-crk adapter molecule crk [K04438]
  Rho1 (131266345): Ras homolog gene family, member A [K04513]
  Chc (131259920): clathrin heavy chain [K04646]
  Cbl (131266610): E3 ubiquitin-protein ligase CBL [K04707; EC 2.3.2.27]
  alpha-Cat (131272042): catenin alpha [K05691]
  131272724: actin-1 [K05692]
  Vinc (131266377): vinculin [K05700]
  Src64B (131262738): tyrosine-protein kinase Src [K05704; EC 2.7.10.2]
  mys (131268654): integrin beta 1 [K05719]
  Arpc5 (131262481): actin related protein 2/3 complex, subunit 5 [K05754]
  Arpc4 (131258980): actin related protein 2/3 complex, subunit 4 [K05755]
  Arpc3A (131261185): actin related protein 2/3 complex, subunit 3 [K05756]
  Arpc1 (131265697): actin related protein 2/3 complex, subunit 1A/1B [K05757]
  Arpc2 (131266755): actin related protein 2/3 complex, subunit 2 [K05758]
  Pax (131266192): paxillin [K05760]
  Cortactin (131260665): cortactin [K06106]
  Ilk (131262724): integrin-linked kinase [K06272; EC 2.7.11.1]
  Shc (131260617): SHC-transforming protein 1 [K06279]
  Ced-12 (131262081): engulfment and cell motility protein 1 [K12366]
  mbc (131259513): dedicator of cytokinesis protein 1 [K13708]
  PolZ2 (131258869): mitotic spindle assembly checkpoint protein MAD2B [K13728]
  Septin2 (131261178): septin 6/8/11 [K16939]
  Septin1 (131261148): septin 2 [K16942]
  Arp2 (131269640): actin-related protein 2 [K17260]
  Arp3 (131267345): actin-related protein 3 [K18584]
